EMBL GEMs Rhodococcus pyridinivorans SB3094: Nucleotide Salvage Pathway
Organism: Rhodococcus pyridinivorans SB3094
95 reactions and 69 genes.
The model file names no subsystems; reactions are grouped by the subsystem or pathway that their identifiers have in BiGG, VMH, KEGG or MetaCyc, so a group may be only a fragment of its pathway.

1. Adenylate kinase, EC 2.7.4.3
   AMP + ATP ⇌ 2 ADP  (cytosol)
   Genes: Y013_RS08240

2. Adentylate kinase (GTP), EC 2.7.4.4
   AMP + GTP ⇌ ADP + GDP  (cytosol)
   Genes: Y013_RS08240

3. Adenylate cyclase, EC 4.6.1.1
   ATP → CAMP + Diphosphate  (cytosol)
   Genes: Y013_RS00040 or WP_024102157.1

4. 3',5'-cyclic-nucleotide phosphodiesterase, EC 3.1.4.53
   CAMP + H2O → AMP + H+  (cytosol)
   Genes: Y013_RS22750

5. ADPribose diphosphatase, EC 3.6.1.13
   ADPribose + H2O → AMP + 2 H+ + Alpha-D-Ribose 5-phosphate  (cytosol)
   Genes: WP_006553422.1 or Y013_RS02040 or Y013_RS04480 or Y013_RS06760 or Y013_RS23380

6. Ap4A synthetase, EC 2.7.7
   2 ATP + H+ → P1,P4-Bis(5'-adenosyl) tetraphosphate + Diphosphate  (cytosol)
   Genes: WP_019290193.1

7. Ap4A hydrolase, EC 3.6.1.41
   P1,P4-Bis(5'-adenosyl) tetraphosphate + H2O → 2 ADP + 2 H+  (cytosol)
   Genes: WP_006551378.1 or Y013_RS21615

8. ATP amine hydrolysis (spontaneous), EC 3.5.4.18
   ATP + H+ + H2O → ITP + Ammonium  (cytosol)
   Genes: none (spontaneous)

9. Adentylate kinase (ITP)
   AMP + ITP ⇌ ADP + IDP  (cytosol)
   Genes: Y013_RS08240

10. Nucleoside-triphosphatase (ITP), EC 3.6.1.5
   H2O + ITP → H+ + IDP + Phosphate  (cytosol)
   Genes: rsgA or WP_080678453.1

11. Nucleoside triphosphate pyrophosphorylase (itp), EC 3.6.1.8
   H2O + ITP → H+ + IMP + Diphosphate  (cytosol)
   Genes: rdgB

12. 5'-nucleotidase (IMP), EC 3.1.3.5
   H2O + IMP → Inosine + Phosphate  (cytosol)
   Genes: surE

13. Inosine hydrolase, EC 3.2.2.8
   H2O + Inosine → Hypoxanthine + D-Ribose  (cytosol)
   Genes: Y013_RS13300

14. Hypoxanthine dehydrogenase, EC 1.17.1.4
   H2O + Hypoxanthine + NAD+ → H+ + NADH + Xanthine  (cytosol)
   Genes: Y013_RS12110 or Y013_RS21940

15. Purine-nucleoside phosphorylase (Xanthosine), EC 2.4.2.1
   Phosphate + Xanthosine ⇌ Alpha-D-Ribose 1-phosphate + Xanthine  (cytosol)
   Genes: Y013_RS07735

16. Purine-nucleoside phosphorylase (Adenosine), EC 2.4.2.1
   Adenosine + Phosphate ⇌ Adenine + Alpha-D-Ribose 1-phosphate  (cytosol)
   Genes: Y013_RS07735

17. Adenine phosphoribosyltransferase, EC 2.4.2.8
   Adenine + 5-Phospho-alpha-D-ribose 1-diphosphate → AMP + Diphosphate  (cytosol)
   Genes: Y013_RS02110

18. Purine-nucleoside phosphorylase (Deoxyadenosine), EC 2.4.2.1
   Deoxyadenosine + Phosphate ⇌ 2-Deoxy-D-ribose 1-phosphate + Adenine  (cytosol)
   Genes: Y013_RS07735

19. Purine-nucleoside phosphorylase (Deoxyguanosine), EC 2.4.2.4
   Deoxyguanosine + Phosphate ⇌ 2-Deoxy-D-ribose 1-phosphate + Guanine  (cytosol)
   Genes: Y013_RS07735

20. Purine-nucleoside phosphorylase (Deoxyinosine), EC 2.4.2.4
   Deoxyinosine + Phosphate ⇌ 2-Deoxy-D-ribose 1-phosphate + Hypoxanthine  (cytosol)
   Genes: Y013_RS07735

21. Thymidine phosphorylase, EC 2.4.2.4
   Phosphate + Thymidine ⇌ 2-Deoxy-D-ribose 1-phosphate + Thymine  (cytosol)
   Genes: Y013_RS07785

22. Hypoxanthine phosphoribosyltransferase (Hypoxanthine), EC 2.4.2.8
   Hypoxanthine + 5-Phospho-alpha-D-ribose 1-diphosphate → IMP + Diphosphate  (cytosol)
   Genes: hpt

23. Purine-nucleoside phosphorylase (Inosine), EC 2.4.2.15
   Inosine + Phosphate ⇌ Hypoxanthine + Alpha-D-Ribose 1-phosphate  (cytosol)
   Genes: Y013_RS07735

24. Purine-nucleoside phosphorylase (Guanosine), EC 2.4.2.15
   Guanosine + Phosphate ⇌ Guanine + Alpha-D-Ribose 1-phosphate  (cytosol)
   Genes: Y013_RS07735

25. Guanine deaminase, EC 3.5.4.3
   Guanine + H+ + H2O → Ammonium + Xanthine  (cytosol)
   Genes: Y013_RS11240 or Y013_RS21950

26. Xanthine dehydrogenase, EC 1.17.1.4
   H2O + NAD+ + Xanthine → H+ + NADH + Urate  (cytosol)
   Genes: Y013_RS12110 or Y013_RS21940 or Y013_RS24260

27. Cytosine deaminase, EC 3.5.4.1
   Cytosine + H+ + H2O → Ammonium + Uracil  (cytosol)
   Genes: Y013_RS17295

28. Pyrimidine oxygenase
   H+ + NADH + O2 + Uracil → NAD+ + Ureidoacrylate peracid  (cytosol)
   Genes: Y013_RS03640 and Y013_RS19800

29. Peroxyureidoacrylate hydrolase, EC 3.5.1.110
   H2O + Ureidoacrylate peracid → Carbamate + H+ + Peroxyaminoacrylate  (cytosol)
   Genes: Y013_RS12310

30. Carbamate deaminase, EC 4.2.1.104
   Carbamate + 2 H+ → CO2 + Ammonium  (cytosol)
   Genes: none (spontaneous)

31. Peroxyaminoacrylate reductase
   NADH + Peroxyaminoacrylate → 3-Aminoacrylate + H2O + NAD+  (cytosol)
   Genes: Y013_RS24265

32. 3-aminoacrylate hydrolase, EC 3.5.1.-
   3-Aminoacrylate + H+ + H2O → Malonate semialdehyde + Ammonium  (cytosol)
   Genes: Y013_RS03545 or Y013_RS09300

33. Uracil phosphoribosyltransferase, EC 2.4.2.9
   5-Phospho-alpha-D-ribose 1-diphosphate + Uracil → Diphosphate + UMP  (cytosol)
   Genes: pyrR or upp

34. 5'-nucleotidase (UMP), EC 3.1.3.5
   H2O + UMP → Phosphate + Uridine  (cytosol)
   Genes: surE or Y013_RS01945

35. UMP kinase, EC 2.7.4.4
   ATP + UMP ⇌ ADP + UDP  (cytosol)
   Genes: pyrH or cmk

36. Cytidylate kinase (CMP), EC 2.7.4.25
   ATP + CMP ⇌ ADP + CDP  (cytosol)
   Genes: cmk

37. Nucleoside-diphosphate kinase (ATP:CDP), EC 2.7.4.6
   ATP + CDP ⇌ ADP + CTP  (cytosol)
   Genes: ndk

38. Nucleoside-triphosphatase (CTP), EC 3.6.1.5
   CTP + H2O → CDP + H+ + Phosphate  (cytosol)
   Genes: rsgA or WP_080678453.1

39. Ribonucleoside-diphosphate reductase (CDP), EC 1.17.4.1
   CDP + Reduced thioredoxin → DCDP + H2O + Oxidized thioredoxin  (cytosol)
   Genes: trxA or trxA or WP_019291087.1 or (nrdF and nrdE)

40. Cytidylate kinase (dCMP), EC 2.7.4.25
   ATP + DCMP ⇌ ADP + DCDP  (cytosol)
   Genes: cmk

41. Nucleoside-diphosphate kinase (ATP:dCDP), EC 2.7.4.6
   ATP + DCDP ⇌ ADP + DCTP  (cytosol)
   Genes: ndk

42. DCTP deaminase, EC 3.5.4.13
   DCTP + H+ + H2O → DUTP + Ammonium  (cytosol)
   Genes: dcd

43. DUTP diphosphatase, EC 3.6.1.23
   DUTP + H2O → DUMP + H+ + Diphosphate  (cytosol)
   Genes: dut

44. 5'-nucleotidase (dUMP), EC 3.1.3.89
   DUMP + H2O → Deoxyuridine + Phosphate  (cytosol)
   Genes: surE or Y013_RS01945

45. Deoxyuridine kinase (ATP:Deoxyuridine), EC 2.7.1.21
   ATP + Deoxyuridine → ADP + DUMP + H+  (cytosol)

46. Thymidylate synthase, EC 2.1.1.45
   DUMP + 5,10-Methylenetetrahydrofolate → 7,8-Dihydrofolate + DTMP  (cytosol)
   Genes: WP_006551248.1 or Y013_RS20430 or WP_051424929.1

47. DTMP kinase, EC 2.7.4.9
   ATP + DTMP ⇌ ADP + DTDP  (cytosol)
   Genes: Y013_RS07385

48. Nucleoside-diphosphate kinase (ATP:dTDP), EC 2.7.4.6
   ATP + DTDP ⇌ ADP + DTTP  (cytosol)
   Genes: ndk

49. Nucleoside triphosphate pyrophosphorylase (dttp), EC 3.6.1.19
   DTTP + H2O → DTMP + H+ + Diphosphate  (cytosol)
   Genes: WP_041803563.1

50. 5'-nucleotidase (dTMP), EC 3.1.3.89
   DTMP + H2O → Phosphate + Thymidine  (cytosol)
   Genes: surE or Y013_RS01945

51. Nucleoside-diphosphate kinase (ATP:dUDP), EC 2.7.4.6
   ATP + DUDP ⇌ ADP + DUTP  (cytosol)
   Genes: ndk

52. Nucleoside triphosphate pyrophosphorylase (dctp), EC 3.6.1.65
   DCTP + H2O → DCMP + H+ + Diphosphate  (cytosol)
   Genes: WP_019288042.1 or WP_041803563.1

53. 5'-nucleotidase (dCMP), EC 3.1.3.89
   DCMP + H2O → Deoxycytidine + Phosphate  (cytosol)
   Genes: surE

54. Nucleoside triphosphate pyrophosphorylase (ctp), EC 3.6.1.8
   CTP + H2O → CMP + H+ + Diphosphate  (cytosol)
   Genes: WP_019288042.1 or WP_041803563.1

55. Diguanylate cyclase
   2 GTP → 2 Diphosphate + Cyclic diguanosine monophosphate  (cytosol)
   Genes: Y013_RS21875 or Y013_RS03660 or Y013_RS10705 or Y013_RS20395 or Y013_RS20600 or Y013_RS21030 or WP_041803558.1

56. GTP diphosphohydrolase, EC 3.6.1.5
   GTP + 2 H2O → GMP + 2 H+ + 2 Phosphate  (cytosol)
   Genes: Y013_RS02115

57. Guanylate kinase (GMP:ATP), EC 2.7.4.8
   ATP + GMP ⇌ ADP + GDP  (cytosol)
   Genes: WP_024100787.1

58. 5'-nucleotidase (GMP), EC 3.1.3.5
   GMP + H2O → Guanosine + Phosphate  (cytosol)
   Genes: surE

59. GTP amine hydrolysis (spontaneous)
   GTP + H+ + H2O → Ammonium + XTP  (cytosol)
   Genes: none (spontaneous)

60. Nucleoside triphosphate pyrophosphorylase (xtp), EC 3.6.1.66
   H2O + XTP → H+ + Diphosphate + Xanthosine 5'-phosphate  (cytosol)
   Genes: rdgB

61. 5'-nucleotidase (XMP), EC 3.1.3.5
   H2O + Xanthosine 5'-phosphate → Phosphate + Xanthosine  (cytosol)
   Genes: surE

62. Guanylate cyclase, EC 4.6.1.2
   GTP → 3',5'-Cyclic GMP + Diphosphate  (cytosol)

63. 3',5'-cyclic-nucleotide phosphodiesterase, EC 3.1.4.35
   3',5'-Cyclic GMP + H2O → GMP + H+  (cytosol)
   Genes: Y013_RS22750

64. Linear diguanylate phosphodiesterase
   H2O + 5-Phosphoguanylyl(3->5)guanosine → 2 GMP + H+  (cytosol)

65. Nucleoside-diphosphate kinase (ATP:GDP), EC 2.7.4.6
   ATP + GDP ⇌ ADP + GTP  (cytosol)
   Genes: ndk

66. Nucleoside-diphosphate kinase (ATP:UDP), EC 2.7.4.6
   ATP + UDP ⇌ ADP + UTP  (cytosol)
   Genes: ndk

67. Nucleoside triphosphate pyrophosphorylase (utp), EC 3.6.1.8
   H2O + UTP → H+ + Diphosphate + UMP  (cytosol)
   Genes: WP_041803563.1

68. Ribonucleoside-triphosphate reductase (UTP) (flavodoxin)
   UTP + Flavodoxin (reduced) - obsolete → DUTP + H2O + Flavodoxin (oxidized) - obsolete  (cytosol)

69. Nicotinate-nucleotide adenylyltransferase, EC 2.7.7.18
   ATP + H+ + Nicotinate D-ribonucleotide ⇌ Deamino-NAD+ + Diphosphate  (cytosol)
   Genes: WP_006550892.1 or nadD

70. 5'-nucleotidase (UMP), EC 3.1.3.5
   H2O + UMP → Phosphate + Uridine  (periplasm)
   Genes: Y013_RS17205

71. 5'-nucleotidase (CMP), EC 3.1.3.91
   CMP + H2O → Cytidine + Phosphate  (cytosol)
   Genes: surE

72. Cytidine deaminase, EC 3.5.4.5
   Cytidine + H+ + H2O → Ammonium + Uridine  (cytosol)
   Genes: Y013_RS25930

73. 5'-nucleotidase (AMP), EC 3.1.3.5
   AMP + H2O → Adenosine + Phosphate  (cytosol)
   Genes: surE

74. Adenosine deaminase, EC 3.5.4.4
   Adenosine + H+ + H2O → Inosine + Ammonium  (cytosol)
   Genes: Y013_RS07780 or Y013_RS22440

75. Adenosine kinase, EC 2.7.1.74
   Adenosine + ATP → ADP + AMP + H+  (cytosol)
   Genes: Y013_RS05815

76. Nucleoside-triphosphatase (GTP), EC 3.6.5.6
   GTP + H2O → GDP + H+ + Phosphate  (cytosol)
   Genes: rsgA or WP_080678453.1

77. Nucleoside triphosphate pyrophosphorylase (gtp), EC 3.6.1.8
   GTP + H2O → GMP + H+ + Diphosphate  (cytosol)
   Genes: WP_041803563.1

78. Nucleoside triphosphate pyrophosphorylase (atp), EC 3.6.1.8
   ATP + H2O → AMP + H+ + Diphosphate  (cytosol)
   Genes: WP_041803563.1

79. Nucleoside triphosphate tripolyhydrolase
   GTP + H2O → Guanosine + Inorganic triphosphate  (cytosol)
   Genes: Y013_RS06145

80. Ribonucleoside-diphosphate reductase (ADP), EC 1.17.4.1
   ADP + Reduced thioredoxin → DADP + H2O + Oxidized thioredoxin  (cytosol)
   Genes: trxA or trxA or WP_019291087.1

81. Deoxyadenylate kinase, EC 2.7.4.3
   ATP + DAMP ⇌ ADP + DADP  (cytosol)
   Genes: Y013_RS15905

82. Nucleoside-diphosphate kinase (ATP:dADP), EC 2.7.4.6
   ATP + DADP ⇌ ADP + DATP  (cytosol)
   Genes: ndk

83. DATP amine hydrolysis (spontaneous)
   DATP + H+ + H2O → DITP + Ammonium  (cytosol)
   Genes: none (spontaneous)

84. Nucleoside triphosphate pyrophosphorylase (ditp), EC 3.6.1.66
   DITP + H2O → DIMP + H+ + Diphosphate  (cytosol)
   Genes: rdgB

85. 5'-nucleotidase (dIMP)
   DIMP + H2O → Deoxyinosine + Phosphate  (cytosol)
   Genes: surE

86. Nucleoside triphosphate pyrophosphorylase (datp), EC 3.6.1.19
   DATP + H2O → DAMP + H+ + Diphosphate  (cytosol)
   Genes: Y013_RS02040 or WP_041803563.1

87. 5'-nucleotidase (dAMP), EC 3.1.3.89
   DAMP + H2O → Deoxyadenosine + Phosphate  (cytosol)
   Genes: surE

88. Deoxyadenosine deaminase, EC 3.5.4.4
   Deoxyadenosine + H+ + H2O → Deoxyinosine + Ammonium  (cytosol)
   Genes: Y013_RS22440

89. Ribonucleoside-diphosphate reductase (GDP), EC 1.17.4.1
   GDP + Reduced thioredoxin → DGDP + H2O + Oxidized thioredoxin  (cytosol)
   Genes: trxA or trxA or WP_019291087.1 or (nrdF and nrdE)

90. Deoxyguanylate kinase (dGMP:ATP), EC 2.7.4.8
   ATP + DGMP ⇌ ADP + DGDP  (cytosol)
   Genes: WP_024100787.1

91. Nucleoside-diphosphate kinase (ATP:dGDP), EC 2.7.4.6
   ATP + DGDP ⇌ ADP + DGTP  (cytosol)
   Genes: ndk

92. Nucleoside triphosphate pyrophosphorylase (dgtp), EC 3.6.1.19
   DGTP + H2O → DGMP + H+ + Diphosphate  (cytosol)
   Genes: WP_041803563.1

93. 5'-nucleotidase (dGMP), EC 3.1.3.89
   DGMP + H2O → Deoxyguanosine + Phosphate  (cytosol)
   Genes: surE

94. Nucleoside triphosphate tripolyhydrolase, EC 3.1.5.1
   DGTP + H2O → Deoxyguanosine + Inorganic triphosphate  (cytosol)
   Genes: Y013_RS06145

95. Ribonucleoside-diphosphate reductase (UDP), EC 1.17.4.1
   Reduced thioredoxin + UDP → DUDP + H2O + Oxidized thioredoxin  (cytosol)
   Genes: trxA or trxA or WP_019291087.1

Genes: Y013_RS03545, Y013_RS09300, Y013_RS07780, Y013_RS22440, Y013_RS08240, Y013_RS00040, WP_024102157.1, Y013_RS05815, WP_006553422.1, Y013_RS02040, Y013_RS04480, Y013_RS06760, Y013_RS23380, Y013_RS02110, WP_006551378.1, Y013_RS21615, WP_019290193.1, Y013_RS17295, Y013_RS25930, cmk, Y013_RS15905, dcd, WP_024100787.1, Y013_RS21875, Y013_RS03660, Y013_RS10705, Y013_RS20395, Y013_RS20600, Y013_RS21030, WP_041803558.1, Y013_RS07385, dut, Y013_RS02115, Y013_RS11240, Y013_RS21950, Y013_RS12110, Y013_RS21940, hpt, Y013_RS13300, ndk, WP_006550892.1, nadD, surE, Y013_RS01945, Y013_RS17205, rsgA, WP_080678453.1, WP_041803563.1, rdgB, WP_019288042.1, Y013_RS06145, Y013_RS22750, Y013_RS24265, Y013_RS07735, Y013_RS03640, Y013_RS19800, trxA, WP_019291087.1, nrdF, nrdE, Y013_RS07785, WP_006551248.1, Y013_RS20430, WP_051424929.1, pyrH, pyrR, upp, Y013_RS12310, Y013_RS24260